One subsystem of 16bestgem Dictyota dichotoma MALE, a genome-scale metabolic model of Dictyota dichotoma: 9 reactions and 16 genes.

1. CTP: 2-C-Methyl-D-erythritol 4-phosphate cytidylyltransferase
   H+ + 2-C-methyl-D-erythritol 4-phosphate + CTP -> 4-(cytidine 5'-diphospho)-2-C-methyl-D-erythritol + diphosphate  (cytosol)
   Genes: D_dichotoma_M_contig100_96_1

2. ATP: 4-(Cytidine 5'-diphospho)-2-C-methyl-D-erythritol
   4-(cytidine 5'-diphospho)-2-C-methyl-D-erythritol + ATP -> H+ + 2-phospho-4-(cytidine 5'-diphospho)-2-C-methyl-D-erythritol + ADP  (cytosol)
   Genes: D_dichotoma_M_contig278_9592_1

3. 2-Phospho-4-(cytidine 5'-diphospho)-2-C-methyl-D-erythritol
   2-phospho-4-(cytidine 5'-diphospho)-2-C-methyl-D-erythritol -> 2-C-methyl-D-erythritol-2,4-cyclodiphosphate + CMP  (cytosol)
   Genes: D_dichotoma_M_contig515_15573_1

4. RXN-15878
   2-C-methyl-D-erythritol-2,4-cyclodiphosphate + a reduced flavodoxin -> (E)-4-hydroxy-3-methylbut-2-en-1-yl diphosphate + an oxidized flavodoxin + H2O + H+  (cytosol)
   Genes: (D_dichotoma_M_contig192_5872_1) or (D_dichotoma_M_contig2938_10158_1 and D_dichotoma_M_contig2010_6385_1)

5. isopentenyl-diphosphate:NAD(P)+ oxidoreductase
   (E)-4-hydroxy-3-methylbut-2-en-1-yl diphosphate + 2 a reduced ferredoxin [iron-sulfur] cluster + 2 H+ -> 3-methylbut-3-en-1-yl diphosphate + 2 an oxidized ferredoxin [iron-sulfur] cluster + H2O  (cytosol)
   Genes: (D_dichotoma_M_contig1713_4854_1) or (D_dichotoma_M_contig603_16919_1) or (D_dichotoma_M_contig115_1228_1)

6. Isopentenyl-diphosphate delta3-delta2-isomerase
   3-methylbut-3-en-1-yl diphosphate <-> prenyl diphosphate  (cytosol)
   Genes: (D_dichotoma_M_contig1709_4832_1) or (D_dichotoma_M_contig4212_13688_1) or (D_dichotoma_M_contig1709_4831_1 and D_dichotoma_M_contig1709_4832_1)

7. dimethyallyl diphosphate:NADP+ oxidoreductase
   (E)-4-hydroxy-3-methylbut-2-en-1-yl diphosphate + 2 a reduced ferredoxin [iron-sulfur] cluster + 2 H+ -> prenyl diphosphate + 2 an oxidized ferredoxin [iron-sulfur] cluster + H2O  (cytosol)
   Genes: (D_dichotoma_M_contig1713_4854_1) or (D_dichotoma_M_contig603_16919_1) or (D_dichotoma_M_contig115_1228_1)

8. 1-Deoxy-D-xylulose-5-phosphate isomeroreductase
   2-C-methyl-D-erythritol 4-phosphate + NADP+ <-> 1-deoxy-D-xylulose 5-phosphate + NADPH + H+  (cytosol)
   Genes: D_dichotoma_M_contig79_18722_1

9. 1-Deoxy-D-xylulose-5-phosphate pyruvate-lyase (carboxylating)
   H+ + pyruvate + D-glyceraldehyde 3-phosphate -> 1-deoxy-D-xylulose 5-phosphate + CO2  (cytosol)
   Genes: (D_dichotoma_M_contig34_11581_1) or (D_dichotoma_M_contig649_17423_1) or (D_dichotoma_M_contig13_2321_1)

Subsystem: methylerythritol phosphate pathway I